Glycolysis in Phycicoccus endophyticus

Class: Carbohydrate degradation. Proteins placed by automatic annotation (unreviewed entries).

Sub-pathway: D-glyceraldehyde 3-phosphate and glycerone phosphate from D-glucose
Step 3 of 4: diphosphate--fructose-6-phosphate 1-phosphotransferase (EC 2.7.1.90). Genes: pfp (H9L10_11830, A0A7G9R024)
  beta-D-fructose 6-phosphate + diphosphate = beta-D-fructose 1,6-bisphosphate + phosphate + H(+) [RHEA:13613]
Step 4 of 4: fructose-bisphosphate aldolase (EC 4.1.2.13). Genes: fbaA (H9L10_12175, A0A7G9R076)
  beta-D-fructose 1,6-bisphosphate = D-glyceraldehyde 3-phosphate + dihydroxyacetone phosphate [RHEA:14729]

Sub-pathway: pyruvate from D-glyceraldehyde 3-phosphate
Step 2 of 5: phosphoglycerate kinase (EC 2.7.2.3). Genes: pgk (H9L10_05525, A0A7G9R4D5)
  (2R)-3-phosphoglycerate + ATP = (2R)-3-phospho-glyceroyl phosphate + ADP [RHEA:14801]
Step 4 of 5: phosphopyruvate hydratase (EC 4.2.1.11). Genes: eno (H9L10_01475, A0A7G9R2H0)
  (2R)-2-phosphoglycerate = phosphoenolpyruvate + H2O [RHEA:10164]
Step 5 of 5: pyruvate kinase (EC 2.7.1.40). Genes: pyk (H9L10_05415, A0A7G9R4B9)
  pyruvate + ATP = phosphoenolpyruvate + ADP + H(+) [RHEA:18157]

Not placed at a step:
Other members. Genes: H9L10_06425 (A0A7G9R5T1)
